A KEGG organism pathway
Organism: Marivirga harenae (Prokaryotes > Bacteria > Bacteroidota > Marivirga)
The steps and any description are KEGG's general ones. This genome's genes are matched to them by orthology.

Reactions:
* D-Glucose 1-phosphate => dTDP-glucose. dTTP + D-Glucose 1-phosphate <=> Diphosphate + dTDP-glucose (R02328, EC 2.7.7.24). Catalysed by glucose-1-phosphate thymidylyltransferase: rfbA (Q3Y49_04310), Q3Y49_09660.
* dTDP-glucose => dTDP-4-oxo-6-deoxy-D-glucose. dTDP-glucose <=> dTDP-4-oxo-6-deoxy-D-glucose + H2O (R06513, EC 4.2.1.46). Catalysed by dTDP-glucose 4,6-dehydratase: rfbB (Q3Y49_04305), Q3Y49_10945.

Compounds on the reference map, across all species:
D-Glucose 1-phosphate; dTDP-glucose; dTDP-4-amino-4,6-dideoxy-D-glucose; Acarbose; dTDP-4-oxo-6-deoxy-D-glucose; Validamycin A; 2-epi-5-epi-Valiolone; 2-epi-5-epi-Valiolone 7-phosphate; 5-epi-Valiolone 7-phosphate; 5-epi-Valiolone; 2-Keto-5-epi-valiolone; Valienone; Valienone 7-phosphate; Salbostatin; Cetoniacytone A; Validoxylamine A; alpha-D-Sedoheptulopyranose 7-phosphate; Acarbose 7IV-phosphate; 5-epi-Valiolol 7-phosphate; 1-epi-Valienol 7-phosphate; 1,7-Diphospho-1-epi-valienol; NDP-1-epi-valienol 7-phosphate; dTDP-acarviose-7-phosphate; 1-epi-Valienol 1-phosphate; NDP-1-epi-valienol; Salbostatin 6'-phosphate; Validamine 7-phosphate; Validone 7-phosphate; Validoxylamine A 7'-phosphate; 2-Amino-5-epi-valiolone; 2-Aminovalienone; Cetoniacytone B; Validamycin B; Valienol 1-phosphate; GDP-valienol; Valienol 7-phosphate

Name of this pathway: Acarbose and validamycin biosynthesis - Marivirga harenae
KEGG pathway mhaa00525
Class: Metabolism > Biosynthesis of other secondary metabolites

Related pathways:
* Pentose phosphate pathway; Amino sugar and nucleotide sugar metabolism
